A KEGG organism pathway
Organism: Pseudoxanthomonas japonensis (Prokaryotes > Bacteria > other Gammaproteobacteria > Pseudoxanthomonas)
The steps and any description are KEGG's general ones. This genome's genes are matched to them by orthology.
Only part of this genome's gene assignments is listed here.

## Reaction sequence 1 (genes listed for only part of it)
(1) UDP-N-acetyl-alpha-D-glucosamine => UDP-3-O-(3-hydroxytetradecanoyl)-N-acetylglucosamine. (3R)-3-Hydroxytetradecanoyl-[acyl-carrier protein] + UDP-N-acetyl-alpha-D-glucosamine <=> Acyl-carrier protein + UDP-3-O-(3-hydroxytetradecanoyl)-N-acetylglucosamine (R04567, EC 2.3.1.129). Catalysed by UDP-N-acetylglucosamine acyltransferase: lpxA (LAG73_04015).
(2) UDP-3-O-(3-hydroxytetradecanoyl)-N-acetylglucosamine => UDP-3-O-(3-hydroxytetradecanoyl)-D-glucosamine. UDP-3-O-(3-hydroxytetradecanoyl)-N-acetylglucosamine + H2O <=> UDP-3-O-(3-hydroxytetradecanoyl)-D-glucosamine + Acetate (R04587, EC 3.5.1.108). Catalysed by UDP-3-O-[3-hydroxymyristoyl] N-acetylglucosamine deacetylase: lpxC (LAG73_13710).
(3) UDP-3-O-(3-hydroxytetradecanoyl)-D-glucosamine => UDP-2,3-bis(3-hydroxytetradecanoyl)glucosamine. UDP-3-O-(3-hydroxytetradecanoyl)-D-glucosamine + (3R)-3-Hydroxytetradecanoyl-[acyl-carrier protein] <=> UDP-2,3-bis(3-hydroxytetradecanoyl)glucosamine + Acyl-carrier protein (R04550, EC 2.3.1.191). Catalysed by UDP-3-O-[3-hydroxymyristoyl] glucosamine N-acyltransferase: lpxD (LAG73_04025).
(4) UDP-2,3-bis(3-hydroxytetradecanoyl)glucosamine => Lipid X. UDP-2,3-bis(3-hydroxytetradecanoyl)glucosamine + H2O <=> UMP + Lipid X (R04549, EC 3.6.1.54). Catalysed by UDP-2,3-diacylglucosamine hydrolase: lpxH (LAG73_12240).
(5) UDP-2,3-bis(3-hydroxytetradecanoyl)glucosamine + Lipid X => Lipid A disaccharide. Reaction R04606.
(6) Lipid A disaccharide => 2,3,2'3'-Tetrakis(3-hydroxytetradecanoyl)-D-glucosaminyl-1,6-beta-D-glucosamine 1,4'-bisphosphate. ATP + Lipid A disaccharide <=> ADP + 2,3,2'3'-Tetrakis(3-hydroxytetradecanoyl)-D-glucosaminyl-1,6-beta-D-glucosamine 1,4'-bisphosphate (R04657, EC 2.7.1.130). Catalysed by tetraacyldisaccharide 4'-kinase: lpxK (LAG73_05665).
(7) 2,3,2'3'-Tetrakis(3-hydroxytetradecanoyl)-D-glucosaminyl-1,6-beta-D-glucosamine 1,4'-bisphosphate => 3-Deoxy-D-manno-octulosonyl-lipid IV(A). 2,3,2'3'-Tetrakis(3-hydroxytetradecanoyl)-D-glucosaminyl-1,6-beta-D-glucosamine 1,4'-bisphosphate + CMP-3-deoxy-D-manno-octulosonate <=> 3-Deoxy-D-manno-octulosonyl-lipid IV(A) + CMP (R04658, EC 2.4.99.12). Catalysed by 3-deoxy-D-manno-octulosonic-acid transferase: waaA (LAG73_14850).
(8) 3-Deoxy-D-manno-octulosonyl-lipid IV(A) => KDO2-lipid IVA. 3-Deoxy-D-manno-octulosonyl-lipid IV(A) + CMP-3-deoxy-D-manno-octulosonate <=> KDO2-lipid IVA + CMP (R05074, EC 2.4.99.13). Catalysed by 3-deoxy-D-manno-octulosonic-acid transferase: waaA.
(9) KDO2-lipid IVA => Lauroyl-KDO2-lipid IV(A). Dodecanoyl-[acyl-carrier protein] + KDO2-lipid IVA <=> Lauroyl-KDO2-lipid IV(A) + Acyl-carrier protein (R05146, EC 2.3.1.241). Catalysed by Kdo2-lipid IVA lauroyltransferase/acyltransferase: LAG73_14855, LAG73_16045.
(10) Lauroyl-KDO2-lipid IV(A) => KDO2-lipid A. Reaction R05075.

## Further reactions
* 1-Dephospho-KDO2-lipid A => 1-PEtN-KDO2-lipid A. Phosphatidylethanolamine + 1-Dephospho-KDO2-lipid A <=> Diacylglycerol + 1-PEtN-KDO2-lipid A (R12202, EC 2.7.8.43). Catalysed by lipid A ethanolaminephosphotransferase: LAG73_16985.
* 3-Deoxy-D-manno-octulosonyl-lipid IV(A) => 4-O-Phospho-alpha-Kdo-(2->6)-lipid IVA. 3-Deoxy-D-manno-octulosonyl-lipid IV(A) + ATP <=> 4-O-Phospho-alpha-Kdo-(2->6)-lipid IVA + ADP (R09767, EC 2.7.1.166). Catalysed by 3-deoxy-D-manno-octulosonic acid kinase: LAG73_10440.
* KDO2-lipid A => KDO2-lipid A 1-(2-aminoethyl diphosphate). Phosphatidylethanolamine + KDO2-lipid A <=> Diacylglycerol + KDO2-lipid A 1-(2-aminoethyl diphosphate) (R11555, EC 2.7.8.43). Catalysed by lipid A ethanolaminephosphotransferase: LAG73_16985.
* KDO2-lipid A 1-(2-aminoethyl diphosphate) => KDO2-lipid A 1,4'-bis(2-aminoethyl diphosphate). Phosphatidylethanolamine + KDO2-lipid A 1-(2-aminoethyl diphosphate) <=> Diacylglycerol + KDO2-lipid A 1,4'-bis(2-aminoethyl diphosphate) (R11557, EC 2.7.8.43). Catalysed by lipid A ethanolaminephosphotransferase: LAG73_16985.
* KDO2-lipid A => (S)-2-Hydroxymyristate-modified lipid A. KDO2-lipid A + 2-Oxoglutarate + Oxygen <=> (S)-2-Hydroxymyristate-modified lipid A + Succinate + CO2 (R12210, EC 1.14.11.-). Catalysed by beta-hydroxylase: lpxO (LAG73_13875).
* Octadecanoyl-[acyl-carrier protein] + H. pylori KDO2-lipid IVA <=> Stearoyl-KDO2-lipid IVA + Acyl-carrier protein (R12193, EC 2.3.1.-). Catalysed by Kdo2-lipid IVA lauroyltransferase/acyltransferase: LAG73_14855, LAG73_16045.
* 3-Deoxy-D-manno-octulosonyl-lipid IV(A) + CMP-3-deoxy-D-manno-octulosonate <=> Di[3-deoxy-D-manno-octulosonyl]-lipid IV(A) + CMP (R06285, EC 2.4.99.13). Catalysed by 3-deoxy-D-manno-octulosonic-acid transferase: waaA.

Name of this pathway: Lipopolysaccharide biosynthesis - Pseudoxanthomonas japonensis
KEGG pathway pjp00540
Class: Metabolism > Glycan biosynthesis and metabolism

Lipopolysaccharide (LPS) is the major component of the outer membrane of Gram-negative bacteria consisting of three domains: a hydrophobic anchor called lipid A, a non-repeating core oligosaccharide (OS) and a repetitive glycan polymer called O-antigen or O-polysaccharide (O-PS). The enzymes for the biosynthesis of lipid A are well conserved among Gram-negative bacterial species. The core OS connecting lipid A with O-antigen is divided into inner and outer parts. Five core types, K-12 and R1-R4, are identified in Escherichia coli, with the common inner part composed of Kdo (ketodeoxyoctulosonic acid) and Hep (heptose) residues and the outer part made of various sugar residues. O-antigen is the most variable part used for serotyping of pathogenic Escherichia coli, where about 170 types are known. All three domains are involved in toxicity, pathogenicity, antimicrobial resistance and other activities.
